MapMan bin: RNA processing > pre-RNA splicing > spliceosome assembly and disassembly > Intron-Lariat Spliceosome (ILS) complex > component STIPL
Species: Arabidopsis thaliana
Database: MapMan bin assignment (MapMan store resource 532)
Identifier: 16.1.5.3.2
Parent bin: RNA processing > pre-RNA splicing > spliceosome assembly and disassembly > Intron-Lariat Spliceosome (ILS) complex

Genes assigned to this bin (2):
- AT2G42330 (GC-rich sequence DNA-binding factor-like protein with Tuftelin interacting domain-containing protein)
- STIPL1 (GC-rich sequence DNA-binding factor-like protein with Tuftelin interacting domain-containing protein)
